Autophagy - other - Cryptosporidium parvum
KEGG pathway cpv04136
Organism: Cryptosporidium parvum (Eukaryotes > Protists > Alveolates > Apicomplexans)
The steps and any description are KEGG's general ones. This genome's genes are matched to them by orthology.
Class: Cellular Processes > Transport and catabolism

[Interactions and regulation (reference wiring, genes placed by orthology)]
* cgd4_1430 [IGBP1] activates cgd7_810 [PPP2C]/cgd5_4070 [PPP2C].
* phosphatidylinositol 3-kinase activates 1-Phosphatidyl-D-myo-inositol by phosphorylation.
* cgd3_2920 [ATG4] activates cgd7_3990 [GABARAP].
* cgd3_2920 [ATG4] inhibits the complex of cgd7_3990 [GABARAP] + Phosphatidylethanolamine.
* cgd4_40 [ATG7] activates cgd7_3990 [GABARAP].
* cgd8_2630 [ATG3] activates cgd7_3990 [GABARAP].

[Genes]
* cgd4_1430: hypothetical protein [K17606]
* cgd7_810: protein phosphatase PP2A, calcineurin like phosphoesterase superfamily [K04382; EC 3.1.3.16]
* cgd5_4070: hypothetical protein [K04382; EC 3.1.3.16]
* cgd6_230: hypothetical protein [K08334]
* phosphatidylinositol 3-kinase (cgd6_1760): PI3ka plus PI3Kc domains [K00914; EC 2.7.1.137]
* cgd1_2110: protein kinase with WD40 repeat at C-terminus [K08333; EC 2.7.11.1]
* cgd4_40: APG7-like ubiquitin activating enzyme E1 [K08337]
* cgd8_2630: APG10/ Aut1p like like autophagocytosis protein involved in vacuolar transport [K08343]
* cgd7_3990: hypothetical protein [K08341]
* cgd3_2920: possible peptidase family C54 [K08342; EC 3.4.22.-]
